Pathway: Nitrotoluene degradation - Thermobispora bispora
KEGG pathway tbi00633
Organism: Thermobispora bispora (Prokaryotes > Bacteria > Actinomycetota > Thermobispora)
Genes are placed on KEGG's reference pathway by orthology. The organism may not use every step.
Class: Metabolism > Xenobiotics biodegradation and metabolism

Reactions
* 2,4-Diamino-6-nitrotoluene <=> 2,4-Diamino-6-hydroxylaminotoluene (R08034, EC 1.12.99.6). Catalysed by hydrogenase large subunit: Tbis_2625; hydrogenase small subunit: Tbis_2626; uptake hydrogenase small subunit: Tbis_3223; uptake hydrogenase large subunit: Tbis_3224.
